DNA replication - Thermosynechococcus sichuanensis
KEGG pathway tsq03030
Organism: Thermosynechococcus sichuanensis (Prokaryotes > Bacteria > Cyanobacteriota > Thermosynechococcus)
The steps and any description are KEGG's general ones. This genome's genes are matched to them by orthology.
Only part of this genome's gene assignments is listed here.
Class: Genetic Information Processing > Replication and repair

Genes:
ligA (D3A95_03965): DNA ligase (NAD+) [K01972; EC 6.5.1.2]
dnaB (D3A95_12455): replicative DNA helicase [K02314; EC 5.6.2.3]
polA (D3A95_00295): DNA polymerase I [K02335; EC 2.7.7.7]
holA (D3A95_11890): DNA polymerase III subunit delta [K02340; EC 2.7.7.7]
D3A95_02330: DNA polymerase III subunit gamma/tau [K02343; EC 2.7.7.7]
rnhA (D3A95_05865): ribonuclease HI [K03469; EC 3.1.26.4]
